Pathway: Glycolysis / Gluconeogenesis - Amphiprion ocellaris (clown anemonefish)
KEGG pathway aoce00010
Organism: Amphiprion ocellaris (clown anemonefish) (Eukaryotes > Animals > Fishes > other Teleostei)
Derived from the reference map by orthology, which does not show that the pathway is active here.
Class: Metabolism > Carbohydrate metabolism

Glycolysis is the process of converting glucose into pyruvate and generating small amounts of ATP (energy) and NADH (reducing power). It is a central pathway that produces important precursor metabolites: six-carbon compounds of glucose-6P and fructose-6P and three-carbon compounds of glycerone-P, glyceraldehyde-3P, glycerate-3P, phosphoenolpyruvate, and pyruvate. Acetyl-CoA, another important precursor metabolite, is produced by oxidative decarboxylation of pyruvate. When the enzyme genes of this pathway are examined in completely sequenced genomes, the reaction steps of three-carbon compounds from glycerone-P to pyruvate form a conserved core module, which is found in almost all organisms and which sometimes contains operon structures in bacterial genomes. Gluconeogenesis is a synthesis pathway of glucose from noncarbohydrate precursors. It is essentially a reversal of glycolysis with minor variations of alternative paths.

## Glycolysis (Embden-Meyerhof pathway), glucose => pyruvate (module M00001, complete in this genome)
1) alpha-D-Glucose => alpha-D-Glucose 6-phosphate. ATP + alpha-D-Glucose <=> ADP + alpha-D-Glucose 6-phosphate (R01786, EC 2.7.1.1, 2.7.1.2). Catalysed by hexokinase: 111571320, 111576190, 111576191, hk2 (111576917), 111581369; glucokinase: gck (111567820). Alternatively: alpha-D-Glucose + ADP <=> alpha-D-Glucose 6-phosphate + AMP (R09085, EC 2.7.1.147). Catalysed by ADP-dependent glucokinase: adpgk (111583744), adpgk2 (111585860).
2) alpha-D-Glucose 6-phosphate <=> D-Fructose 6-phosphate (R13199, EC 5.3.1.9). Catalysed by glucose-6-phosphate isomerase: gpib (111572242), 111578303.
3) D-Fructose 6-phosphate => D-Fructose 1,6-bisphosphate. ATP + D-Fructose 6-phosphate <=> ADP + D-Fructose 1,6-bisphosphate (R00756, EC 2.7.1.11). Catalysed by 6-phosphofructokinase 1: 111563872, pfkm (111566980), pfkla (111575578), pfkpa (111577540), pfkmb (111588746).
4) D-Fructose 1,6-bisphosphate <=> Glycerone phosphate + D-Glyceraldehyde 3-phosphate (R01068, EC 4.1.2.13). Catalysed by fructose-bisphosphate aldolase, class I: aldob (111569501), aldoca (111570123), aldocb (111577734), 111581579.
5) Glycerone phosphate <=> D-Glyceraldehyde 3-phosphate. D-Glyceraldehyde 3-phosphate <=> Glycerone phosphate (R01015, EC 5.3.1.1). Catalysed by triosephosphate isomerase (TIM): tpi1a (111569237), tpi1b (111571079).
6) D-Glyceraldehyde 3-phosphate <=> 3-Phospho-D-glyceroyl phosphate. D-Glyceraldehyde 3-phosphate + Orthophosphate + NAD+ <=> 3-Phospho-D-glyceroyl phosphate + NADH + H+ (R01061, EC 1.2.1.12). Catalysed by glyceraldehyde 3-phosphate dehydrogenase (phosphorylating): gapdh (111564297), 111567351, 111584469, 111585177; glyceraldehyde-3-phosphate dehydrogenase (phosphorylating), spermatogenic: gapdhs (111586828).
7) 3-Phospho-D-glyceroyl phosphate <=> 3-Phospho-D-glycerate. ATP + 3-Phospho-D-glycerate <=> ADP + 3-Phospho-D-glyceroyl phosphate (R01512, EC 2.7.2.3). Catalysed by phosphoglycerate kinase: pgk1 (111563005).
8) 3-Phospho-D-glycerate <=> 2-Phospho-D-glycerate. 2-Phospho-D-glycerate <=> 3-Phospho-D-glycerate (R01518, EC 5.4.2.11). Catalysed by 2,3-bisphosphoglycerate-dependent phosphoglycerate mutase: 111564371, pgam2 (111565727), pgam1b (111571862), 111572233; bisphosphoglycerate/phosphoglycerate mutase: bpgm (111567052).
9) 2-Phospho-D-glycerate <=> Phosphoenolpyruvate. 2-Phospho-D-glycerate <=> Phosphoenolpyruvate + H2O (R00658, EC 4.2.1.11). Catalysed by enolase 1/2/3: eno1b (111563212), eno1a (111570041), 111571074, eno3 (111584160), eno2 (111586836); enolase 4: eno4 (111586843).
10) Phosphoenolpyruvate => Pyruvate. ATP + Pyruvate <=> ADP + Phosphoenolpyruvate (R00200, EC 2.7.1.40). Catalysed by pyruvate kinase: pklr (111567467), pkma (111567617), pkmb (111587605).

## Gluconeogenesis, oxaloacetate => fructose-6P (module M00003, complete in this genome)
1) Oxaloacetate => Phosphoenolpyruvate. GTP + Oxaloacetate <=> GDP + Phosphoenolpyruvate + CO2 (R00431, EC 4.1.1.32). Catalysed by phosphoenolpyruvate carboxykinase (GTP): pck1 (111566859), pck2 (111579341). Alternatively: ITP + Oxaloacetate <=> IDP + Phosphoenolpyruvate + CO2 (R00726, EC 4.1.1.32). Catalysed by phosphoenolpyruvate carboxykinase (GTP): pck1, pck2.
2) Phosphoenolpyruvate <=> 2-Phospho-D-glycerate. Reaction R00658 (eno1b, eno1a, 111571074, eno3, eno2, eno4), as in step 9 of module M00001.
3) 2-Phospho-D-glycerate <=> 3-Phospho-D-glycerate. Reaction R01518 (111564371, pgam2, pgam1b, 111572233, bpgm), as in step 8 of module M00001.
4) 3-Phospho-D-glycerate <=> 3-Phospho-D-glyceroyl phosphate. Reaction R01512 (pgk1), as in step 7 of module M00001.
5) 3-Phospho-D-glyceroyl phosphate <=> D-Glyceraldehyde 3-phosphate. Reaction R01061 (gapdh, 111567351, 111584469, 111585177, gapdhs), as in step 6 of module M00001.
6) D-Glyceraldehyde 3-phosphate <=> Glycerone phosphate. Reaction R01015 (tpi1a, tpi1b), as in step 5 of module M00001.
7) Glycerone phosphate + D-Glyceraldehyde 3-phosphate <=> D-Fructose 1,6-bisphosphate. Reaction R01068 (aldob, aldoca, aldocb, 111581579), as in step 4 of module M00001.
8) D-Fructose 1,6-bisphosphate => D-Fructose 6-phosphate. D-Fructose 1,6-bisphosphate + H2O <=> D-Fructose 6-phosphate + Orthophosphate (R00762, EC 3.1.3.11). Catalysed by fructose-1,6-bisphosphatase I: fbp1b (111565426), 111570715, fbp2 (111570716).

## Pyruvate oxidation, pyruvate => acetyl-CoA (module M00307, complete in this genome)
1) Pyruvate + Thiamin diphosphate => 2-(alpha-Hydroxyethyl)thiamine diphosphate. Pyruvate + Thiamin diphosphate <=> 2-(alpha-Hydroxyethyl)thiamine diphosphate + CO2 (R00014, EC 1.2.4.1). Catalysed by pyruvate dehydrogenase E1 component subunit alpha: pdha1b (111564564), pdha1a (111573817); pyruvate dehydrogenase E1 component subunit beta: pdhb (111575268).
2) 2-(alpha-Hydroxyethyl)thiamine diphosphate + Enzyme N6-(lipoyl)lysine <=> [Dihydrolipoyllysine-residue acetyltransferase] S-acetyldihydrolipoyllysine + Thiamin diphosphate (R03270, EC 1.2.4.1). Catalysed by pyruvate dehydrogenase E1 component subunit alpha: pdha1b, pdha1a; pyruvate dehydrogenase E1 component subunit beta: pdhb.
3) [Dihydrolipoyllysine-residue acetyltransferase] S-acetyldihydrolipoyllysine <=> Acetyl-CoA + Enzyme N6-(dihydrolipoyl)lysine. Acetyl-CoA + Enzyme N6-(dihydrolipoyl)lysine <=> CoA + [Dihydrolipoyllysine-residue acetyltransferase] S-acetyldihydrolipoyllysine (R02569, EC 2.3.1.12). Catalysed by pyruvate dehydrogenase E2 component (dihydrolipoyllysine-residue acetyltransferase): dlat (111580642), 111580783.
- Alternative to steps 1-3: Pyruvate => Acetyl-CoA. Pyruvate + CoA + NAD+ <=> Acetyl-CoA + CO2 + NADH + H+ (R00209, EC 1.2.1.104). Catalysed by pyruvate dehydrogenase E1 component subunit alpha: pdha1b, pdha1a; pyruvate dehydrogenase E1 component subunit beta: pdhb; dihydrolipoyl dehydrogenase: dldh (111567523); pyruvate dehydrogenase E2 component (dihydrolipoyllysine-residue acetyltransferase): dlat, 111580783.
4) Enzyme N6-(dihydrolipoyl)lysine <=> Enzyme N6-(lipoyl)lysine. Enzyme N6-(dihydrolipoyl)lysine + NAD+ <=> Enzyme N6-(lipoyl)lysine + NADH + H+ (R07618, EC 1.8.1.4). Catalysed by dihydrolipoyl dehydrogenase: dldh.

## Further reactions
- alpha-D-Glucose <=> beta-D-Glucose (R01602, EC 5.1.3.3). Catalysed by aldose 1-epimerase: galm (111563638).
- beta-D-Glucose => beta-D-Glucose 6-phosphate. ATP + beta-D-Glucose <=> ADP + beta-D-Glucose 6-phosphate (R01600, EC 2.7.1.1, 2.7.1.2). Catalysed by hexokinase: 111571320, 111576190, 111576191, hk2, 111581369; glucokinase: gck.
- beta-D-Glucose <=> beta-D-Glucose 6-phosphate. beta-D-Glucose + ADP <=> beta-D-Glucose 6-phosphate + AMP (R09086, EC 2.7.1.147). Catalysed by ADP-dependent glucokinase: adpgk, adpgk2.
- alpha-D-Glucose 6-phosphate => alpha-D-Glucose. alpha-D-Glucose 6-phosphate + H2O <=> alpha-D-Glucose + Orthophosphate (R01788, EC 3.1.3.9). Catalysed by glucose-6-phosphatase: g6pc1a.1 (111568511), g6pc1a.2 (111568514), g6pc3 (111568614), g6pc2 (111572823).
- alpha-D-Glucose 6-phosphate <=> beta-D-Glucose 6-phosphate (R02739, EC 5.3.1.9). Catalysed by glucose-6-phosphate isomerase: gpib, 111578303.
- alpha-D-Glucose 6-phosphate <=> beta-D-Fructose 6-phosphate (R02740, EC 5.3.1.9). Catalysed by glucose-6-phosphate isomerase: gpib, 111578303.
- 3-Phospho-D-glyceroyl phosphate <=> 2,3-Bisphospho-D-glycerate (R01662, EC 5.4.2.4). Catalysed by bisphosphoglycerate/phosphoglycerate mutase: bpgm.
- 2,3-Bisphospho-D-glycerate <=> 3-Phospho-D-glycerate. 2,3-Bisphospho-D-glycerate + Protein histidine <=> 3-Phospho-D-glycerate + Protein N(tau)-phospho-L-histidine (R01516, EC 5.4.2.11). Catalysed by bisphosphoglycerate/phosphoglycerate mutase: bpgm.
- 2,3-Bisphospho-D-glycerate => 2-Phospho-D-glycerate. 2,3-Bisphospho-D-glycerate + H2O <=> 2-Phospho-D-glycerate + Orthophosphate (R09532, EC 3.1.3.80). Catalysed by multiple inositol-polyphosphate phosphatase / 2,3-bisphosphoglycerate 3-phosphatase: 111585457, 111588570, 111588571, 129347477.
- Acetate => Acetyl-CoA. ATP + Acetate + CoA <=> AMP + Diphosphate + Acetyl-CoA (R00235, EC 6.2.1.1). Catalysed by acetyl-CoA synthetase: 111566658, acss2l (111570821), acss1 (111578734), acss2 (111584420).
- Acetaldehyde <=> Acetate. Acetaldehyde + NAD+ + H2O <=> Acetate + NADH + H+ (R00710, EC 1.2.1.3). Catalysed by aldehyde dehydrogenase (NAD+): aldh16a1 (111566376), aldh2 (111569451), aldh3a2b (111580865), 111581222, 111581226; aldehyde dehydrogenase family 9 member A1: aldh9a1a.1 (111576143), aldh9a1b (111587224); aldehyde dehydrogenase family 7 member A1: aldh7a1 (111565984).
- Acetaldehyde <=> Acetate. Acetaldehyde + NADP+ + H2O <=> Acetate + NADPH + H+ (R00711, EC 1.2.1.5). Catalysed by aldehyde dehydrogenase (NAD(P)+): aldh1a3 (111563317), aldh3b4 (111568327), aldh3b1 (111578008), 111581062.
- (S)-Lactate <=> Pyruvate. (S)-Lactate + NAD+ <=> Pyruvate + NADH + H+ (R00703, EC 1.1.1.27). Catalysed by L-lactate dehydrogenase: ldhbb (111566779), ldhba (111573496), ldha (111574434).
- Ethanol <=> Acetaldehyde. Ethanol + NADP+ <=> Acetaldehyde + NADPH + H+ (R00746, EC 1.1.1.2). Catalysed by alcohol dehydrogenase (NADP+): akr1a1b (111576142), akr1a1a (111584853).
- Ethanol <=> Acetaldehyde. Ethanol + NAD+ <=> Acetaldehyde + NADH + H+ (R00754, EC 1.1.1.1). Catalysed by S-(hydroxymethyl)glutathione dehydrogenase / alcohol dehydrogenase: 111562574, 111562590, 111562591, 111562592, 111562593, 111568344, 111588371, 111588373, 129347215.
- D-Glucose 1-phosphate <=> alpha-D-Glucose 6-phosphate (R00959, EC 5.4.2.2). Catalysed by phosphoglucomutase: pgm1 (111575424), 111587026; phosphoglucomutase / phosphopentomutase: pgm2 (111567854).

## Modules complete in this genome
- Glycolysis, core module involving three-carbon compounds (M00002)
- Gluconeogenesis, oxaloacetate => fructose-6P (M00003)
- Glycolysis (Embden-Meyerhof pathway), glucose => pyruvate (M00001)
- Pyruvate oxidation, pyruvate => acetyl-CoA (M00307)
